One subsystem of Gut microbiome atlas model msp_0662, a genome-scale metabolic model of bacterium OL-1 (metagenomic species pangenome msp_0662): 21 reactions.
The model file names no subsystems; reactions are grouped by the subsystem or pathway that their identifiers have in BiGG, VMH, KEGG or MetaCyc, so a group may be only a fragment of its pathway.

1. L-Arginine iminohydrolase, EC 3.5.3.6
   H2O + L-Arginine => NH3 + Citrulline  (cytosol)

2. L-Arginine carboxy-lyase, EC 4.1.1.19
   L-Arginine + H+ => CO2 + Agmatine  (cytosol)

3. Agmatine iminohydrolase, EC 3.5.3.12
   H2O + Agmatine => NH3 + N-Carbamoylputrescine  (cytosol)

4. N-Carbamoylputrescine amidohydrolase, EC 3.5.1.53
   H2O + 2 H+ + N-Carbamoylputrescine => CO2 + NH3 + Putrescine  (cytosol)

5. Acetyl-CoA:alkane-alpha,omega-diamine N-acetyltransferase, EC 2.3.1.57
   Acetyl-CoA + Putrescine => CoA + H+ + N-Acetylputrescine  (cytosol)

6. N2-Acetyl-L-ornithine amidohydrolase, EC 3.5.1.14, 3.5.1.16
   H2O + N-Acetylornithine => Acetate + Ornithine  (cytosol)

7. Carbamoyl-phosphate:L-ornithine carbamoyltransferase, EC 2.1.3.3
   Ornithine + Carbamoylphosphate => Phosphate + 2 H+ + Citrulline  (cytosol)

8. N2-Acetyl-L-ornithine:L-glutamate N-acetyltransferase, EC 2.3.1.35
   L-Glutamate + N-Acetylornithine <=> Ornithine + N-Acetyl-L-glutamate  (cytosol)

9. ATP:N-acetyl-L-glutamate 5-phosphotransferase, EC 2.7.2.8
   ATP + H+ + N-Acetyl-L-glutamate <=> ADP + n-acetylglutamyl-phosphate  (cytosol)

10. N-Acetyl-L-glutamate-5-semialdehyde:NADP+ 5-oxidoreductase, EC 1.2.1.38
   NADP + Phosphate + 2-Acetamido-5-oxopentanoate <=> NADPH + n-acetylglutamyl-phosphate  (cytosol)

11. L-Proline:NAD+ 5-oxidoreductase, EC 1.5.1.2
   NAD + L-Proline <=> NADH + H+ + 1-Pyrroline-5-carboxylate  (cytosol)

12. L-Proline:NADP+ 5-oxidoreductase, EC 1.5.1.2
   NADP + L-Proline <=> NADPH + H+ + 1-Pyrroline-5-carboxylate  (cytosol)

13. Creatinine amidohydrolase, EC 3.5.2.10
   H2O + Creatinine => Creatine  (cytosol)

14. N2-Acetyl-L-ornithine:2-oxoglutarate aminotransferase, EC 2.6.1.11
   2-Oxoglutarate + N-Acetylornithine <=> L-Glutamate + 2-Acetamido-5-oxopentanoate  (cytosol)

15. ATP:L-glutamate 5-phosphotransferase, EC 2.7.2.11
   ATP + L-Glutamate + H+ <=> ADP + L-Glutamyl 5-phosphate  (cytosol)

16. L-Glutamate-5-semialdehyde:NADP+ 5-oxidoreductase (phosphorylationg), EC 1.2.1.41
   NADP + Phosphate + L-Glutamate5-semialdehyde <=> NADPH + L-Glutamyl 5-phosphate  (cytosol)

17. Acetyl-CoA:L-glutamate N-acetyltransferase, EC 2.3.1.1
   Acetyl-CoA + L-Glutamate => CoA + H+ + N-Acetyl-L-glutamate  (cytosol)

18. 4-Guanidinobutanamide amidohydrolase, EC 3.5.1.4
   H2O + 4-Guanidinobutanamide => NH3 + 4-Guanidinobutanoate  (cytosol)

19. trans-4-Hydroxy-L-proline:NAD+ 5-oxidoreductase, EC 1.5.1.2, 1.5.1.12
   NAD + trans-4-Hydroxy-L-proline <=> NADH + H+ + 3-Hydroxy-L-1-pyrroline-5-carboxylate  (cytosol)

20. trans-4-Hydroxy-L-proline:NADP+ 5-oxidoreductase, EC 1.5.1.2, 1.5.1.12
   NADP + trans-4-Hydroxy-L-proline <=> NADPH + H+ + 3-Hydroxy-L-1-pyrroline-5-carboxylate  (cytosol)

21. carbamoyl-phosphate:N2-acetyl-L-ornithine carbamoyltransferase, EC 2.1.3.9
   Carbamoylphosphate + N-Acetylornithine => Phosphate + 2 H+ + N-Acetyl-L-citrulline  (cytosol)

Subsystem: Arginine and proline metabolism